UDP-alpha-D-glucuronate biosynthesis in Molothrus ater

Class: Nucleotide-sugar biosynthesis. Proteins placed by automatic annotation (unreviewed entries).

Sub-pathway: UDP-alpha-D-glucuronate from UDP-alpha-D-glucose
Step 1 of 1: UDP-glucose 6-dehydrogenase (EC 1.1.1.22). Genes: Ugdh (MOLATE_R11929, A0A7L3W308)
  UDP-alpha-D-glucose + 2 NAD(+) + H2O = UDP-alpha-D-glucuronate + 2 NADH + 3 H(+) [RHEA:23596]
